One subsystem of EMBL GEMs Desulfobacca acetoxidans DSM 11109, a genome-scale metabolic model of Desulfobacca acetoxidans DSM 11109: 5 reactions and 5 genes.
The model file names no subsystems; reactions are grouped by the subsystem or pathway that their identifiers have in BiGG, VMH, KEGG or MetaCyc, so a group may be only a fragment of its pathway.

- L-Glutamine + 5-[(5-phospho-1-deoxyribulos-1-ylamino)methylideneamino]-1-(5-phosphoribosyl)imidazole-4-carboxamide -> 5-Amino-1-(5-Phospho-D-ribosyl)imidazole-4-carboxamide + D-erythro-1-(Imidazol-4-yl)glycerol 3-phosphate + L-Glutamate + 2 H+ in the cytosol. Imidazole glycerol 3 phosphate synthase (EC 2.4.2.-, 4.1.3.-, 4.3.2.), encoded by WP_013705296.1.
- D-erythro-1-(Imidazol-4-yl)glycerol 3-phosphate + H+ -> H2O + 3-(Imidazol-4-yl)-2-oxopropyl phosphate in the cytosol. Imidazoleglycerol phosphate dehydratase (EC 4.2.1.19), encoded by WP_013707722.1.
- L-Glutamate + 3-(Imidazol-4-yl)-2-oxopropyl phosphate -> 2-Oxoglutarate + H+ + L-Histidinol phosphate in the cytosol. Histidinol phosphate transaminase (EC 2.6.1.9), encoded by WP_013705036.1 or WP_013706830.1.
- Carbamoyl phosphate + L Ornithine <-> L-Citrulline + H+ + Phosphate in the cytosol. Ornithine carbamoyltransferase (EC 2.1.3.3), encoded by WP_013707408.1.
- L-Aspartate + 2-keto-4-methylthiobutyrate -> L-Methionine + Oxaloacetate in the cytosol. 2 keto 4 methylthiobutyrate transamination, no gene assigned.

Subsystem: Amino acids and related molecules